A KEGG organism pathway
Organism: Kribbella soli (Prokaryotes > Bacteria > Actinomycetota > Kribbella)
Projected from a reference pathway through KEGG orthologs, so not all of it need apply to this organism.

Reaction sequence 1
1) Phosphoenolpyruvate + CO2 => Oxaloacetate. Orthophosphate + Oxaloacetate <=> H2O + Phosphoenolpyruvate + CO2 (R00345, EC 4.1.1.31). Catalysed by phosphoenolpyruvate carboxylase: OG809_18920.
2) Oxaloacetate => (S)-Malate. (S)-Malate + NAD+ <=> Oxaloacetate + NADH + H+ (R00342, EC 1.1.1.37). Catalysed by malate dehydrogenase: OG809_18025.

Reaction sequence 2 (genes listed for only part of it)
1) CO2 + D-Ribulose 1,5-bisphosphate => 3-Phospho-D-glycerate. D-Ribulose 1,5-bisphosphate + CO2 + H2O <=> 2 3-Phospho-D-glycerate (R00024, EC 4.1.1.39). Catalysed by ribulose-bisphosphate carboxylase large chain: OG809_34910; ribulose-bisphosphate carboxylase small chain: OG809_34905.
2) 3-Phospho-D-glycerate => 3-Phospho-D-glyceroyl phosphate. Reaction R01512. No gene is listed for this step.
3) 3-Phospho-D-glyceroyl phosphate => D-Glyceraldehyde 3-phosphate. Reaction R01061 or R01063. No gene is listed for this step.
4) D-Glyceraldehyde 3-phosphate <=> Glycerone phosphate (R01015, EC 5.3.1.1). Catalysed by triosephosphate isomerase (TIM): tpiA (OG809_33065).
5) D-Glyceraldehyde 3-phosphate + Glycerone phosphate => D-Fructose 1,6-bisphosphate. D-Fructose 1,6-bisphosphate <=> Glycerone phosphate + D-Glyceraldehyde 3-phosphate (R01068, EC 4.1.2.13). Catalysed by fructose-bisphosphate aldolase, class I: OG809_34920, OG809_35105; fructose-bisphosphate aldolase, class II: OG809_04765, fbaA (OG809_09360).
6) D-Fructose 1,6-bisphosphate => D-Fructose 6-phosphate. D-Fructose 1,6-bisphosphate + H2O <=> D-Fructose 6-phosphate + Orthophosphate (R00762, EC 3.1.3.11). Catalysed by fructose-1,6-bisphosphatase I / sedoheptulose-1,7-bisphosphatase: OG809_35100; fructose-1,6-bisphosphatase II: glpX (OG809_02720).
7) D-Fructose 6-phosphate + D-Glyceraldehyde 3-phosphate => D-Erythrose 4-phosphate + D-Xylulose 5-phosphate. Reaction R01067. No gene is listed for this step.
8) D-Erythrose 4-phosphate + Glycerone phosphate => Sedoheptulose 1,7-bisphosphate. Sedoheptulose 1,7-bisphosphate <=> Glycerone phosphate + D-Erythrose 4-phosphate (R01829, EC 4.1.2.13). Catalysed by fructose-bisphosphate aldolase, class I: OG809_34920, OG809_35105; fructose-bisphosphate aldolase, class II: OG809_04765, fbaA.
9) From the product of step 7: D-Erythrose 4-phosphate + D-Fructose 6-phosphate => Sedoheptulose 7-phosphate + D-Glyceraldehyde 3-phosphate. Sedoheptulose 7-phosphate + D-Glyceraldehyde 3-phosphate <=> D-Erythrose 4-phosphate + D-Fructose 6-phosphate (R08575, EC 2.2.1.2). Catalysed by transaldolase: tal (OG809_22570), tal (OG809_29880).
10) From the product of step 8: Sedoheptulose 1,7-bisphosphate => Sedoheptulose 7-phosphate. Sedoheptulose 1,7-bisphosphate + H2O <=> Sedoheptulose 7-phosphate + Orthophosphate (R01845, EC 3.1.3.11, 3.1.3.37). Catalysed by fructose-1,6-bisphosphatase I / sedoheptulose-1,7-bisphosphatase: OG809_35100.
11) Sedoheptulose 7-phosphate + D-Glyceraldehyde 3-phosphate => D-Ribose 5-phosphate + D-Xylulose 5-phosphate. Reaction R01641. No gene is listed for this step.
12) D-Ribose 5-phosphate <=> D-Ribulose 5-phosphate (R01056, EC 5.3.1.6). Catalysed by ribose 5-phosphate isomerase B: OG809_23575.
13) From the product of step 11: D-Xylulose 5-phosphate => D-Ribulose 5-phosphate. D-Ribulose 5-phosphate <=> D-Xylulose 5-phosphate (R01529, EC 5.1.3.1). Catalysed by ribulose-phosphate 3-epimerase: rpe (OG809_00425), rpe (OG809_34935).
14) D-Ribulose 5-phosphate => D-Ribulose 1,5-bisphosphate. Reaction R01523. No gene is listed for this step.

Further reactions
* Pyruvate => Phosphoenolpyruvate. ATP + Pyruvate + Orthophosphate <=> AMP + Phosphoenolpyruvate + Diphosphate (R00206, EC 2.7.9.1). Catalysed by pyruvate, orthophosphate dikinase: ppdK (OG809_25135).

Name of this pathway: Carbon fixation in photosynthetic organisms - Kribbella soli
KEGG pathway ksl00710
Class: Metabolism > Energy metabolism

Modules complete in this genome
* CAM (Crassulacean acid metabolism), dark (M00168)
